Gut microbiome atlas model msp_0210: Biotin metabolism
Organism: unclassified Ruminococcus (metagenomic species pangenome msp_0210)
4 reactions.
The model file names no subsystems; reactions are grouped by the subsystem or pathway that their identifiers have in BiGG, VMH, KEGG or MetaCyc, so a group may be only a fragment of its pathway.

reaction | equation | compartment | EC | gene rule | PMID
Biotin:CoA ligase (AMP-forming) | PPi + Biotinyl-5-AMP -> ATP + H+ + BIOT | cytosol | 6.2.1.11, 6.3.4.9, 6.3.4.10, 6.3.4.11, 6.3.4.15 | - | -
7,8-Diaminononanoate:carbon-dioxide cyclo-ligase | ATP + CO2 + 7-8-Diaminononanoate -> ADP + Phosphate + 3 H+ + Dethiobiotin | cytosol | 6.3.3.3 | - | -
S-Adenosyl-L-methionine:8-amino-7-oxononanoate aminotransferase | 7-8-Diaminononanoate + S-Adenosyl-4-methylthio-2-oxobutanoate -> S-Adenosyl-L-methionine + 8-Amino-7-oxononanoate | cytosol | 2.6.1.62 | - | -
Biotinyl-5'-AMP:apo-[carboxylase] ligase (AMP-forming) | Biotinyl-5-AMP + Apo-[carboxylase] -> AMP + Holo-[carboxylase] | cytosol | 6.3.4.9, 6.3.4.10, 6.3.4.11, 6.3.4.15 | - | -